ADP-L-glycero-beta-D-manno-heptose biosynthesis in Halomonas ventosae

Class: Nucleotide-sugar biosynthesis. Proteins placed by automatic annotation (unreviewed entries).

Sub-pathway: ADP-L-glycero-beta-D-manno-heptose from D-glycero-beta-D-manno-heptose 7-phosphate
Step 1 of 4: D-glycero-beta-D-manno-heptose-7-phosphate kinase (EC 2.7.1.167); D-glycero-beta-D-manno-heptose 1-phosphate adenylyltransferase (EC 2.7.7.70). Genes: hldE (DFO68_11012, A0A4R6HFN9)
  D-glycero-beta-D-manno-heptose 7-phosphate + ATP = D-glycero-beta-D-manno-heptose 1,7-bisphosphate + ADP + H(+) [RHEA:27473]
  D-glycero-beta-D-manno-heptose 1-phosphate + ATP + H(+) = ADP-D-glycero-beta-D-manno-heptose + diphosphate [RHEA:27465]
Step 3 of 4: D-glycero-beta-D-manno-heptose 1-phosphate adenylyltransferase (EC 2.7.7.70); D-glycero-beta-D-manno-heptose-7-phosphate kinase (EC 2.7.1.167). Genes: hldE (BCL64_109110, A0A2T0VLM4)
  D-glycero-beta-D-manno-heptose 1-phosphate + ATP + H(+) = ADP-D-glycero-beta-D-manno-heptose + diphosphate [RHEA:27465]
  D-glycero-beta-D-manno-heptose 7-phosphate + ATP = D-glycero-beta-D-manno-heptose 1,7-bisphosphate + ADP + H(+) [RHEA:27473]
Step 4 of 4: ADP-glyceromanno-heptose 6-epimerase (EC 5.1.3.20). Genes: hldD (BCL64_109118, A0A2T0VLW4), hldD (DFO68_1105, A0A4R6HEZ9)
  ADP-D-glycero-beta-D-manno-heptose = ADP-L-glycero-beta-D-manno-heptose [RHEA:17577]
